MapMan bin: Nucleotide metabolism > pyrimidines > de novo biosynthesis > carbamoyl phosphate synthetase heterodimer > large subunit
Species: Eragrostis curvula
Database: MapMan bin assignment (PLAZA 5.0)
Identifier: 6.2.1.1.1
Parent bin: Nucleotide metabolism > pyrimidines > de novo biosynthesis > carbamoyl phosphate synthetase heterodimer

Genes assigned to this bin (1):
- EJB05_16000
